# Biosynthesis of unsaturated fatty acids - Costertonia aggregata
KEGG pathway cagg01040
Organism: Costertonia aggregata (Prokaryotes > Bacteria > Bacteroidota > Costertonia)
Derived from the reference map by orthology, which does not show that the pathway is active here.
Class: Metabolism > Lipid metabolism

## Reactions
- (6Z,9Z,12Z,15Z,18Z,21Z)-Tetracosahexaenoyl-CoA => (2E,6Z,9Z,12Z,15Z,18Z,21Z)-Tetracosaheptaenoyl-CoA. (6Z,9Z,12Z,15Z,18Z,21Z)-Tetracosahexaenoyl-CoA + Oxygen <=> (2E,6Z,9Z,12Z,15Z,18Z,21Z)-Tetracosaheptaenoyl-CoA + Hydrogen peroxide (R07934, EC 1.3.3.6). Catalysed by acyl-CoA oxidase: HYG79_04070.
- (6Z,9Z,12Z,15Z,18Z)-Tetracosapentaenoyl-CoA => (2E,6Z,9Z,12Z,15Z,18Z)-Tetracosahexaenoyl-CoA. (6Z,9Z,12Z,15Z,18Z)-Tetracosapentaenoyl-CoA + Oxygen <=> (2E,6Z,9Z,12Z,15Z,18Z)-Tetracosahexaenoyl-CoA + Hydrogen peroxide (R07950, EC 1.3.3.6). Catalysed by acyl-CoA oxidase: HYG79_04070.
- Palmitoyl-CoA => Hexadecanoic acid. Palmitoyl-CoA + H2O <=> CoA + Hexadecanoic acid (R01274, EC 3.1.2.2, 3.1.2.-). Catalysed by acyl-CoA thioesterase I: HYG79_13700.
- Octadecanoyl-[acyl-carrier protein] => Oleoyl-[acyl-carrier protein]. Octadecanoyl-[acyl-carrier protein] + 2 Reduced ferredoxin + Oxygen + 2 H+ <=> Oleoyl-[acyl-carrier protein] + 2 Oxidized ferredoxin + 2 H2O (R03370, EC 1.14.19.2). Catalysed by acyl-[acyl-carrier protein] desaturase: HYG79_09225.
